Sp_042210_agke targets (part 1 of 2)
Spinacia oleracea, PlantRegMap

Method: promoter scan with the factor's binding motif, no further support

Genes with the motif in their promoter (2638):
Sp_000160_iorn, Sp_000290_rorc, Sp_000500_gprt, Sp_000520_pqjr, Sp_000820_ceyd, Sp_000870_qjhi, Sp_000970_mtuh, Sp_001200_hpfc, Sp_001250_wynz, Sp_001261z44, Sp_001271z45, Sp_001520_mpcs, Sp_001670_kniy, Sp_001811z67, Sp_002010_rfxe, Sp_002520_pwqi, Sp_002610_wxzy, Sp_002831z91, Sp_002850_zjpf, Sp_003010_imwt, Sp_003061z107, Sp_003160_gcdi, Sp_003240_nomp, Sp_003380_fifa, Sp_003491z113,
Sp_003830_mepr, Sp_003940_rgdi, Sp_003950_grpd, Sp_004160_aggf, Sp_004370_hrut, Sp_004420_rawi, Sp_004450_sycq, Sp_004601z158, Sp_004701z161, Sp_005300_rffg, Sp_005331z177, Sp_005331z178, Sp_005331z179, Sp_005331z190, Sp_005331z195, Sp_005331z204, Sp_005331z206, Sp_005331z209, Sp_005331z218, Sp_005331z219, Sp_005331z224, Sp_005331z225, Sp_005331z227, Sp_005331z228, Sp_005341z233,
Sp_005341z249, Sp_005341z256, Sp_005341z259, Sp_005341z273, Sp_005341z275, Sp_005351z294, Sp_005351z305, Sp_005351z306, Sp_005351z312, Sp_005351z327, Sp_005351z332, Sp_005351z337, Sp_005351z341, Sp_005351z342, Sp_005351z347, Sp_005351z364, Sp_005351z376, Sp_005351z378, Sp_005490_ymit, Sp_005630_onzy, Sp_005791z397, Sp_005940_faet, Sp_006030_fgug, Sp_006080_ijrw, Sp_006240_topm,
Sp_006330_pkac, Sp_006660_zjzh, Sp_006750_wtxo, Sp_006760_cnhq, Sp_006890_aiak, Sp_006941z427, Sp_007211z437, Sp_007250_tdcc, Sp_007341z441, Sp_007370_otgr, Sp_007441z446, Sp_007500_zpkm, Sp_007560_tfun, Sp_007760_xehm, Sp_007911z458, Sp_007911z460, Sp_007980_oxen, Sp_008240_esex, Sp_008341z472, Sp_008410_nacj, Sp_008490_gacp, Sp_008500_nhzm, Sp_008511z482, Sp_008561z486, Sp_008610_ofhf,
Sp_008910_uyam, Sp_008930_eryi, Sp_009120_zetc, Sp_009200_nhpg, Sp_009210_oyfe, Sp_009250_pijj, Sp_009421z501, Sp_009440_zpfg, Sp_009630_qwku, Sp_009741z509, Sp_009841z511, Sp_009911z514, Sp_009911z516, Sp_009960_hwsh, Sp_010010_hteg, Sp_010190_kues, Sp_010250_tjwk, Sp_010530_ogiz, Sp_010581z550, Sp_010780_nyrh, Sp_010981z573, Sp_010981z574, Sp_011061z579, Sp_011290_yfwr, Sp_011401z591,
Sp_011420_xkst, Sp_011621z594, Sp_011790_cung, Sp_011850_cnun, Sp_011950_yeck, Sp_012060_xexu, Sp_012151z608, Sp_012280_tqqs, Sp_012370_kzrr, Sp_012390_chhd, Sp_012510_yupt, Sp_012550_qwcq, Sp_012600_uczs, Sp_012710_gipc, Sp_012820_yfkh, Sp_013020_ymfs, Sp_013061z634, Sp_013240_hjeo, Sp_013250_gtdq, Sp_013391z654, Sp_013401z657, Sp_013640_doqo, Sp_013730_tmpz, Sp_013740_rjrf, Sp_013870_qidy,
Sp_013990_hcat, Sp_014060_iuhk, Sp_014440_dsja, Sp_014551z695, Sp_014630_xyza, Sp_014900_wney, Sp_014940_fchx, Sp_015151z708, Sp_015410_nafq, Sp_015471z720, Sp_015500_zwyq, Sp_015591z721, Sp_015650_cmgy, Sp_015670_kqdf, Sp_015880_yuak, Sp_015940_kqci, Sp_015990_inss, Sp_016040_utza, Sp_016070_igoa, Sp_016180_umyw, Sp_016220_ozmr, Sp_016271z735, Sp_016450_fxnk, Sp_016460_yeze, Sp_016521z740,
Sp_016611z748, Sp_016710_trks, Sp_016800_ixyk, Sp_016820_jmos, Sp_016891z758, Sp_016980_iseq, Sp_017130_yaic, Sp_017190_pdgi, Sp_017260_muoq, Sp_017450_tfht, Sp_017690_hdmm, Sp_017920_yrqg, Sp_018121z789, Sp_018570_nnhr, Sp_018710_fseu, Sp_018800_heox, Sp_018810_ceaz, Sp_018921z813, Sp_018941z814, Sp_019310_ckpj, Sp_019510_hsmw, Sp_019560_xiny, Sp_019700_gzzd, Sp_019720_oekd, Sp_019800_duqp,
Sp_019840_zkom, Sp_019870_hwfg, Sp_019890_gtps, Sp_020330_rgxq, Sp_020380_qzez, Sp_020620_npna, Sp_021231z866, Sp_021341z870, Sp_021480_jacy, Sp_021690_iqzf, Sp_021960_hxuk, Sp_022000_yeuw, Sp_022190_xmyj, Sp_022240_niqy, Sp_022460_hwgn, Sp_022540_rgei, Sp_022600_xpwu, Sp_022920_cfot, Sp_023140_ktnp, Sp_023540_uhkk, Sp_023541z925, Sp_023871z934, Sp_023880_hrdc, Sp_023881z935, Sp_023971z943,
Sp_023980_swka, Sp_024140_rwfa, Sp_024380_ktrn, Sp_024410_cxir, Sp_024650_kuuy, Sp_024741z966, Sp_024810_spdf, Sp_024840_pkxj, Sp_024910_nchh, Sp_025080_egty, Sp_025171z974, Sp_025210_jyhj, Sp_025401z982, Sp_025470_torf, Sp_025540_jfmu, Sp_025710_ards, Sp_025910_ndto, Sp_026140_aohg, Sp_026400_qwkq, Sp_026500_dwis, Sp_026550_hrxc, Sp_026580_dqhn, Sp_026630_cxwa, Sp_026650_njzw, Sp_027020_mjsd,
Sp_027130_ogme, Sp_027260_zmei, Sp_027270_sgyf, Sp_027440_nqrd, Sp_027490_oqoo, Sp_027510_zjch, Sp_027570_gwjx, Sp_027620_xdmn, Sp_027911z1052, Sp_028100_ytie, Sp_028331z1063, Sp_028350_uacz, Sp_028460_uzdt, Sp_028520_onti, Sp_028530_jphx, Sp_028610_urrz, Sp_028730_igcx, Sp_029080_pqse, Sp_029381z1094, Sp_029450_yqoz, Sp_029580_tzjg, Sp_029810_xuga, Sp_030400_drfo, Sp_030551z1129, Sp_030551z1130,
Sp_030650_smrf, Sp_030670_kowi, Sp_030790_caog, Sp_030810_afsm, Sp_030930_jumq, Sp_030970_xohc, Sp_030980_ctmf, Sp_031220_eepi, Sp_031450_zqiy, Sp_031460_zgry, Sp_031470_htwz, Sp_031501z1159, Sp_031610_jnjh, Sp_031760_yyfu, Sp_031831z1169, Sp_031850_etrs, Sp_031950_xgzt, Sp_032030_kpdw, Sp_032050_xtey, Sp_032150_tros, Sp_032160_tzdp, Sp_032190_hyih, Sp_032381z1177, Sp_032430_tjwu, Sp_032540_yzdj,
Sp_032720_pyix, Sp_032911z1185, Sp_032920_jdum, Sp_033010_dzsp, Sp_033070_iujf, Sp_033160_qzoc, Sp_033730_wmhf, Sp_033790_xwzy, Sp_033920_gspo, Sp_034161z1255, Sp_034161z1259, Sp_034161z1265, Sp_034161z1266, Sp_034161z1267, Sp_034161z1277, Sp_034161z1280, Sp_034161z1292, Sp_034161z1305, Sp_034351z1336, Sp_034360_ejnf, Sp_034391z1337, Sp_034430_oewm, Sp_034440_ahff, Sp_034711z1340, Sp_034740_orwa,
Sp_034950_nhis, Sp_035200_cihk, Sp_035300_pume, Sp_035980_wmyx, Sp_036150_wnzp, Sp_036200_zdur, Sp_036201z1388, Sp_036340_ewfe, Sp_036380_yqtj, Sp_036630_asdp, Sp_036740_ssco, Sp_037110_jhxt, Sp_037260_zuxt, Sp_037440_wtfu, Sp_037581z1435, Sp_037680_fxrq, Sp_037750_gnht, Sp_037871z1448, Sp_037930_ygct, Sp_038020_ynne, Sp_038080_erij, Sp_038110_eqgq, Sp_038300_roua, Sp_038850_twnx, Sp_038860_rqko,
Sp_038870_kznd, Sp_038910_uekx, Sp_038930_yaap, Sp_039760_zkep, Sp_039840_utkd, Sp_040131z1504, Sp_040250_geuu, Sp_040280_suma, Sp_040510_ijkc, Sp_040621z1511, Sp_040621z1514, Sp_040660_isdo, Sp_040780_rjgj, Sp_040830_dnry, Sp_041010_tjys, Sp_041030_ouqw, Sp_041060_tpxf, Sp_041091z1527, Sp_041150_tmio, Sp_041240_dnat, Sp_041491z1560, Sp_041500_hfnx, Sp_041680_caji, Sp_041791z1572, Sp_041791z1573,
Sp_042041z1589, Sp_042141z1594, Sp_042160_ptkh, Sp_042180_prkj, Sp_042210_agke, Sp_042211z1604, Sp_042300_oaaj, Sp_042380_qjis, Sp_042550_qokw, Sp_042571z1622, Sp_042741z1630, Sp_042800_wizk, Sp_042910_wwfp, Sp_043021z1635, Sp_043180_ctxq, Sp_043280_zdcu, Sp_043460_ship, Sp_043630_owpo, Sp_044160_mumk, Sp_044380_zest, Sp_044480_zmat, Sp_044520_awxu, Sp_044540_hfxq, Sp_044580_rmex, Sp_044600_yius,
Sp_044660_yikp, Sp_044661z1681, Sp_044810_jukg, Sp_044911z1687, Sp_044921z1693, Sp_045270_nkod, Sp_045360_oedz, Sp_045470_sewy, Sp_045800_zxen, Sp_046000_gmyf, Sp_046001z1716, Sp_046181z1719, Sp_046290_rsyt, Sp_046330_mgzy, Sp_046391z1726, Sp_046630_oxdf, Sp_046720_mphz, Sp_046870_gztn, Sp_046940_pagn, Sp_046941z1745, Sp_046991z1749, Sp_047240_pefp, Sp_047310_axgx, Sp_047330_otrr, Sp_047490_ckeo,
Sp_047621z1756, Sp_047661z1761, Sp_047690_fnmy, Sp_047800_nfys, Sp_047870_duik, Sp_047900_wesn, Sp_047980_kqhh, Sp_048481z1774, Sp_048570_mgha, Sp_048580_mhch, Sp_048671z1783, Sp_048681z1785, Sp_048780_kunr, Sp_048820_hfsz, Sp_049030_mrjg, Sp_049100_djeq, Sp_049320_tmzy, Sp_049750_oher, Sp_050050_khwe, Sp_050290_ksim, Sp_050401z1827, Sp_050450_wxxk, Sp_050460_qzcj, Sp_050500_ntqh, Sp_050581z1837,
Sp_050720_fwwq, Sp_050791z1847, Sp_050800_dhra, Sp_050981z1853, Sp_051020_rwku, Sp_051110_ntqu, Sp_051150_ixza, Sp_051220_gueo, Sp_051251z1860, Sp_051260_mwtt, Sp_051431z1872, Sp_051640_scnz, Sp_051660_mood, Sp_051780_hzfq, Sp_051801z1887, Sp_051850_dwwq, Sp_052040_kgya, Sp_052100_aouq, Sp_052190_xeeq, Sp_052480_wsyg, Sp_052490_ugci, Sp_052611z1910, Sp_052920_kmxd, Sp_053010_ojfd, Sp_053061z1923,
Sp_053110_ztet, Sp_053311z1930, Sp_053470_agdp, Sp_053770_jxfc, Sp_054080_ezrh, Sp_054141z1961, Sp_054150_nkzk, Sp_054790_xkjy, Sp_054800_jnue, Sp_054820_cjoo, Sp_054880_irjj, Sp_055010_rnui, Sp_055130_psip, Sp_055181z2001, Sp_055420_dfes, Sp_055480_smmw, Sp_055491z2007, Sp_055530_kksp, Sp_055631z2008, Sp_055670_rnri, Sp_055750_ydqe, Sp_055780_orsj, Sp_055930_nwqt, Sp_055931z2015, Sp_056091z2024,
Sp_056121z2025, Sp_056320_edzn, Sp_056670_ocod, Sp_056690_shae, Sp_057061z2057, Sp_057200_reuj, Sp_057281z2070, Sp_057311z2074, Sp_057340_mrdx, Sp_057501z2081, Sp_057620_rwai, Sp_057680_mgks, Sp_057910_imqh, Sp_057941z2094, Sp_058000_omdg, Sp_058010_dwch, Sp_058070_tthp, Sp_058330_opgn, Sp_058340_owmy, Sp_058450_daoo, Sp_058880_sjkq, Sp_059520_jikp, Sp_059600_jsre, Sp_059601z2145, Sp_059601z2147,
Sp_059691z2155, Sp_059771z2161, Sp_060170_zsmm, Sp_060240_jwgm, Sp_060370_ttcu, Sp_060390_jaup, Sp_060400_tkam, Sp_060530_sxdk, Sp_060540_tyfh, Sp_060580_qrgo, Sp_060610_zcnc, Sp_060750_hhiy, Sp_060810_zunj, Sp_060830_eujq, Sp_060980_ofra, Sp_061200_pmst, Sp_061470_dwxh, Sp_061580_ewoa, Sp_061590_wdek, Sp_061680_wirm, Sp_061690_zgsp, Sp_061800_gchx, Sp_062010_fwqd, Sp_062180_igok, Sp_062270_fxhy,
Sp_062370_tsya, Sp_062380_egqt, Sp_062490_fcjh, Sp_062660_tkzf, Sp_062670_phih, Sp_062691z2225, Sp_062920_rrys, Sp_062950_nqwf, Sp_063010_gqfx, Sp_063050_ujup, Sp_063140_zgkh, Sp_063220_mnto, Sp_063361z2241, Sp_063400_qmxz, Sp_063720_coay, Sp_063890_dhde, Sp_063950_sani, Sp_063970_edsf, Sp_064020_rckn, Sp_064040_gwty, Sp_064520_npas, Sp_065070_gnkx, Sp_065160_hhmp, Sp_065481z2317, Sp_065590_didw,
Sp_065700_esgu, Sp_065920_ykzm, Sp_065970_sjge, Sp_066040_znzz, Sp_066441z2347, Sp_066541z2350, Sp_066970_zmxi, Sp_067370_hasi, Sp_067380_wguk, Sp_067540_ahxd, Sp_067800_anrf, Sp_067931z2375, Sp_068070_suto, Sp_068140_wrkz, Sp_068150_xuod, Sp_068200_gasg, Sp_068220_fokn, Sp_068260_fhxg, Sp_068340_ntnx, Sp_068500_rmfu, Sp_068530_fodn, Sp_068770_yhgc, Sp_068771z2406, Sp_068860_jajs, Sp_069030_yxfm,
Sp_069071z2415, Sp_069080_qhkr, Sp_069220_pcpn, Sp_069410_tkgp, Sp_069650_ypxf, Sp_069750_onwf, Sp_069870_pcgo, Sp_069960_tszp, Sp_069970_emrs, Sp_070000_tqta, Sp_070100_fgre, Sp_070171z2442, Sp_070370_ijmz, Sp_070450_waqq, Sp_070540_ngti, Sp_070560_wdxk, Sp_070830_sgtg, Sp_070851z2464, Sp_070920_xjsg, Sp_070980_xwdr, Sp_071250_quzz, Sp_071280_fxgu, Sp_071430_ssck, Sp_071530_ehan, Sp_071611z2499,
Sp_071631z2503, Sp_071650_wwyd, Sp_071690_nyxs, Sp_071700_ejpf, Sp_071901z2507, Sp_071951z2520, Sp_071960_gkqx, Sp_072080_udzs, Sp_072280_jkte, Sp_072590_smpz, Sp_072670_emyw, Sp_072790_rxos, Sp_072940_dsst, Sp_072970_gdai, Sp_073070_hukk, Sp_073150_yskr, Sp_073240_zxkt, Sp_073270_hmaq, Sp_073400_mxdi, Sp_073711z2575, Sp_073870_zxps, Sp_073900_qpfh, Sp_074160_ckxd, Sp_074340_fwha, Sp_074510_hzhj,
Sp_074520_sjsc, Sp_074550_dpkg, Sp_074560_mfgj, Sp_074570_xstq, Sp_074620_yzjj, Sp_074640_zhcu, Sp_074740_eqjn, Sp_074750_tphs, Sp_074871z2604, Sp_075060_toda, Sp_075090_ueam, Sp_075150_cezq, Sp_075261z2629, Sp_075281z2633, Sp_075400_coci, Sp_075450_cziu, Sp_075470_wpzo, Sp_075681z2663, Sp_076121z2673, Sp_076150_qipo, Sp_076180_euck, Sp_076240_tomm, Sp_076420_aypm, Sp_076510_ytkf, Sp_076540_pwqk,
Sp_076810_dsnk, Sp_077140_dpes, Sp_077191z2683, Sp_077191z2684, Sp_077260_zfdp, Sp_077280_zzjk, Sp_077290_fgmt, Sp_077780_zxnk, Sp_077810_xcxt, Sp_077871z2693, Sp_078080_mcij, Sp_078311z2707, Sp_078470_ixzg, Sp_078550_ymhf, Sp_078750_ekuo, Sp_078900_gpnd, Sp_079140_ekpg, Sp_079240_inzw, Sp_079361z2754, Sp_079370_koth, Sp_079460_twus, Sp_079621z2759, Sp_079671z2764, Sp_079970_dspm, Sp_080000_aoju,
Sp_080130_rmuy, Sp_080290_oagu, Sp_080320_atmm, Sp_080350_zswx, Sp_080390_xfjp, Sp_080560_hncm, Sp_080590_ajge, Sp_080591z2802, Sp_080821z2821, Sp_080840_paww, Sp_080851z2822, Sp_080990_cdsz, Sp_081010_gkdd, Sp_081060_eoth, Sp_081070_gzft, Sp_081100_drhk, Sp_081160_ywjz, Sp_081180_hkei, Sp_081230_shmg, Sp_081260_ngze, Sp_081431z2844, Sp_081601z2870, Sp_081601z2881, Sp_081610_oxym, Sp_081700_neck,
Sp_081720_jgdf, Sp_081820_cxrg, Sp_082040_dshy, Sp_082061z2893, Sp_082101z2894, Sp_082160_syma, Sp_082270_jasf, Sp_082311z2904, Sp_082320_uuzw, Sp_082400_wspk, Sp_082451z2906, Sp_082500_zhpm, Sp_082510_cuwe, Sp_082680_rfdy, Sp_082730_soqj, Sp_082820_djto, Sp_083210_atpo, Sp_083430_mfcf, Sp_083460_ezms, Sp_083461z2946, Sp_083571z2977, Sp_083630_rczc, Sp_083660_wnks, Sp_083760_gqey, Sp_083780_hzgz,
Sp_083881z2982, Sp_084210_axqi, Sp_084220_yxac, Sp_084420_okpf, Sp_084601z2996, Sp_084741z3000, Sp_084810_uyjr, Sp_085090_frof, Sp_085390_raxs, Sp_085480_fpin, Sp_085520_moeu, Sp_085530_gfeh, Sp_085691z3034, Sp_085740_cpjn, Sp_085830_fezg, Sp_086010_wpnh, Sp_086300_wkii, Sp_086330_pntz, Sp_086410_jkai, Sp_086450_uasc, Sp_086481z3069, Sp_086550_yupm, Sp_086620_xinj, Sp_086750_wfno, Sp_086820_syty,
Sp_086910_jkyn, Sp_086920_tzzp, Sp_087090_ocij, Sp_087150_qgei, Sp_087320_osjm, Sp_087560_yiuf, Sp_087900_kyzu, Sp_087930_zqqp, Sp_087951z3107, Sp_088041z3110, Sp_088080_swuu, Sp_088300_ruhy, Sp_088350_spyx, Sp_088511z3129, Sp_088530_wpzu, Sp_088540_cthi, Sp_088920_hnhk, Sp_089000_cjyz, Sp_089030_uzfo, Sp_089150_xmmp, Sp_089160_atpw, Sp_089270_ftsr, Sp_089410_rmse, Sp_089580_xcna, Sp_089670_ongz,
Sp_089981z3165, Sp_090090_jyuz, Sp_090120_csaw, Sp_090160_noes, Sp_090271z3176, Sp_090330_wkyn, Sp_090400_jcre, Sp_090420_phes, Sp_090630_rpgs, Sp_090830_shzw, Sp_090971z3214, Sp_091050_woij, Sp_091070_ttqe, Sp_091210_nnor, Sp_091220_eiot, Sp_091250_hytq, Sp_091350_cjmf, Sp_091510_upyf, Sp_092311z3267, Sp_092311z3271, Sp_092311z3289, Sp_092311z3292, Sp_092390_kekm, Sp_092480_kjxr, Sp_092510_ozzh,
Sp_092700_ujtc, Sp_092760_ixii, Sp_092770_uprp, Sp_092840_ushx, Sp_092940_qpgn, Sp_093180_zmrj, Sp_093290_ogtn, Sp_093350_yjop, Sp_093380_qkcy, Sp_093500_zfeu, Sp_093641z3353, Sp_093870_qfcu, Sp_093940_odjz, Sp_093971z3363, Sp_094020_ntig, Sp_094050_htue, Sp_094120_ffny, Sp_094140_ykyj, Sp_094160_kfsk, Sp_094270_jera, Sp_094330_jqks, Sp_094420_qkqc, Sp_094500_mmgf, Sp_094520_rkxn, Sp_094600_ngrt,
Sp_094870_eyma, Sp_094981z3395, Sp_094991z3398, Sp_095080_uisg, Sp_095090_twej, Sp_095570_ornt, Sp_095600_pxrk, Sp_095610_fqnu, Sp_095730_rrsr, Sp_095880_fhcj, Sp_096080_jccu, Sp_096131z3440, Sp_096201z3441, Sp_096230_omjr, Sp_096240_riio, Sp_096250_iyex, Sp_096400_wtuh, Sp_096411z3446, Sp_096720_tgee, Sp_096731z3460, Sp_096870_jxdz, Sp_096910_mtsj, Sp_096960_nunp, Sp_097031z3487, Sp_097240_mgoi,
Sp_097441z3502, Sp_097580_kxgc, Sp_097670_afup, Sp_098130_ppjp, Sp_098140_cyam, Sp_098360_moop, Sp_098370_mugh, Sp_098400_atcw, Sp_098621z3557, Sp_098671z3559, Sp_098880_zoor, Sp_099370_juto, Sp_099510_rggz, Sp_099570_ygio, Sp_099620_dhhx, Sp_099660_zsip, Sp_099980_ryuz, Sp_100010_zwqd, Sp_100040_zaaz, Sp_100041z3616, Sp_100270_ucge, Sp_100400_noic, Sp_100590_qojs, Sp_100620_ajry, Sp_100751z3640,
Sp_100760_jhjd, Sp_100801z3652, Sp_100920_mdgo, Sp_100970_gezh, Sp_101131z3665, Sp_101250_gcxf, Sp_101260_ypsy, Sp_101370_qdyw, Sp_101480_sqwo, Sp_101811z3692, Sp_101930_cjnh, Sp_102000_erdw, Sp_102100_rprt, Sp_102211z3700, Sp_102361z3709, Sp_102410_pcyi, Sp_102590_itoi, Sp_102680_inmi, Sp_102700_fqtj, Sp_102780_gerg, Sp_103100_thnf, Sp_103190_meji, Sp_103270_wdtc, Sp_103280_mits, Sp_103500_szjy,
Sp_103540_mdpi, Sp_103640_nrrm, Sp_103840_xgfa, Sp_103931z3770, Sp_104070_jaja, Sp_104080_oguw, Sp_104170_pefi, Sp_104201z3781, Sp_104210_akai, Sp_104240_qrti, Sp_104270_euod, Sp_104360_pans, Sp_104460_zjzi, Sp_104610_qsja, Sp_104650_qacu, Sp_104671z3788, Sp_104750_tauk, Sp_104871z3799, Sp_104900_wwwh, Sp_105000_qgso, Sp_105050_qgjs, Sp_105231z3818, Sp_105340_adzj, Sp_105590_iumr, Sp_105610_xzmr,
Sp_105670_kkso, Sp_105691z3826, Sp_105691z3827, Sp_105780_tjoo, Sp_105850_nwow, Sp_105941z3832, Sp_106010_nkzp, Sp_106150_asok, Sp_106240_kgmy, Sp_106290_fowu, Sp_106621z3856, Sp_106740_wnas, Sp_106800_yksq, Sp_106950_aekr, Sp_106961z3872, Sp_106980_orri, Sp_106990_rpft, Sp_107190_azaz, Sp_107211z3896, Sp_107211z3901, Sp_107211z3902, Sp_107251z3918, Sp_107261z3946, Sp_107261z3947, Sp_107320_tacc,
Sp_107340_aapo, Sp_107360_xjej, Sp_107981z3984, Sp_107981z3985, Sp_107981z3992, Sp_107981z3993, Sp_108180_eppp, Sp_108210_muwx, Sp_108420_xrzx, Sp_108570_tzfj, Sp_108630_azpy, Sp_108661z4030, Sp_108721z4035, Sp_108820_jgjc, Sp_108890_wscy, Sp_109370_tizm, Sp_109461z4073, Sp_109620_ruom, Sp_109900_wtyw, Sp_109930_qyzd, Sp_110281z4107, Sp_110380_hdex, Sp_110420_cuqt, Sp_110430_hueo, Sp_110680_hdit,
Sp_110830_qnkm, Sp_110860_rwek, Sp_110910_jjwu, Sp_111021z4136, Sp_111021z4140, Sp_111021z4143, Sp_111021z4144, Sp_111021z4168, Sp_111060_ymdp, Sp_111150_majo, Sp_111421z4198, Sp_111581z4204, Sp_111790_hcqp, Sp_111900_hdgo, Sp_112000_dhwu, Sp_112050_jnmu, Sp_112110_iddz, Sp_112330_ttca, Sp_112480_owap, Sp_112530_htow, Sp_112550_ewzz, Sp_112571z4247, Sp_112571z4249, Sp_112571z4261, Sp_112571z4263,
Sp_112571z4264, Sp_112571z4265, Sp_112571z4268, Sp_112610_spgm, Sp_112661z4274, Sp_112700_uizy, Sp_112741z4276, Sp_113200_cqda, Sp_113330_kecn, Sp_113360_otkx, Sp_113410_rqtx, Sp_113580_hhpm, Sp_113640_ront, Sp_113650_cdgo, Sp_113720_ihkr, Sp_113730_qgnz, Sp_114010_uhnk, Sp_114111z4329, Sp_114160_oiaw, Sp_114220_wtoa, Sp_114380_nmyu, Sp_114600_ceig, Sp_115100_egpq, Sp_115250_zyyj, Sp_115460_rynk,
Sp_115630_tzti, Sp_115690_rwep, Sp_116440_utnr, Sp_116690_oiod, Sp_116791z4449, Sp_116820_oodk, Sp_116870_yuti, Sp_116900_egdp, Sp_116941z4454, Sp_117190_rdkd, Sp_117220_dfsc, Sp_117420_taea, Sp_117430_fgtx, Sp_117460_pheh, Sp_117470_pjzr, Sp_117480_yakg, Sp_117760_mxmy, Sp_117890_hhhk, Sp_117920_sfpa, Sp_118330_asnk, Sp_118390_tpsd, Sp_118400_rfrr, Sp_119081z4523, Sp_119130_qmgy, Sp_119261z4530,
Sp_119311z4531, Sp_119371z4535, Sp_119410_qnct, Sp_119561z4544, Sp_119610_khgm, Sp_119751z4556, Sp_119781z4561, Sp_119830_cgak, Sp_119930_hynm, Sp_120030_zjcw, Sp_120131z4573, Sp_120150_xhjo, Sp_120420_uxwj, Sp_120560_wjhf, Sp_120800_gaum, Sp_120851z4597, Sp_120980_noqz, Sp_121340_kzsu, Sp_121380_qfgc, Sp_121410_djex, Sp_121630_dhqf, Sp_121650_zwed, Sp_121651z4614, Sp_121770_kjnk, Sp_121900_caha,
Sp_122230_wuut, Sp_122311z4640, Sp_122600_ypnd, Sp_122611z4657, Sp_122900_mkjc, Sp_122921z4669, Sp_123010_zngm, Sp_123050_kqiy, Sp_123241z4680, Sp_123331z4681, Sp_123390_yfwt, Sp_123420_rtrm, Sp_123560_nifm, Sp_123650_pamn, Sp_123770_ttaf, Sp_123800_gtqk, Sp_123900_ofde, Sp_124080_cxau, Sp_124360_pdcp, Sp_124381z4707, Sp_124400_dnqu, Sp_124480_fggd, Sp_124540_tnfp, Sp_124611z4722, Sp_124660_fkoy,
Sp_124711z4724, Sp_124750_mwcf, Sp_125000_iofx, Sp_125111z4731, Sp_125131z4734, Sp_125170_eezi, Sp_125360_wakk, Sp_125370_nfns, Sp_125590_osmk, Sp_125600_ppoa, Sp_125630_hyrp, Sp_125710_zyhf, Sp_125780_fxwg, Sp_125890_dcrf, Sp_126030_uyjs, Sp_126140_wspn, Sp_126160_potn, Sp_126411z4796, Sp_126590_gogi, Sp_126980_yqyc, Sp_127180_pxer, Sp_127310_gpid, Sp_127320_zaeh, Sp_127351z4843, Sp_127351z4846,
Sp_127351z4848, Sp_127351z4849, Sp_127351z4850, Sp_127380_crij, Sp_127430_hnpx, Sp_127440_wyai, Sp_127470_ihzz, Sp_127510_thro, Sp_127841z4868, Sp_128060_jjde, Sp_128251z4875, Sp_128600_qqdu, Sp_128610_rwxw, Sp_129140_ifje, Sp_129160_dfio, Sp_129170_doxe, Sp_129210_pkck, Sp_129241z4914, Sp_129300_dpih, Sp_129330_hawf, Sp_129350_zhuh, Sp_129371z4925, Sp_129490_udou, Sp_129550_wyjs, Sp_129561z4932,
Sp_129640_tzyq, Sp_130100_iffg, Sp_130120_mknp, Sp_130150_wfrp, Sp_130460_awwf, Sp_130610_tfyt, Sp_130670_nnsj, Sp_130680_kgmh, Sp_130741z4979, Sp_131000_jnxq, Sp_131210_hggs, Sp_131231z5001, Sp_131251z5002, Sp_131380_uyga, Sp_131430_wjyw, Sp_131530_uoid, Sp_131760_sruw, Sp_132000_neim, Sp_132280_cdhh, Sp_132570_xaet, Sp_132720_ermf, Sp_132730_dmxp, Sp_133101z5077, Sp_133280_ntuf, Sp_133570_yeqs,
Sp_133621z5097, Sp_133640_gdse, Sp_133761z5109, Sp_133781z5110, Sp_134070_uhns, Sp_134080_qqoi, Sp_134131z5121, Sp_134131z5122, Sp_134360_trya, Sp_134400_ttfn, Sp_134420_hast, Sp_134510_iayu, Sp_134620_xqhi, Sp_134880_epyd, Sp_134961z5146, Sp_135041z5153, Sp_135250_sary, Sp_135380_jduw, Sp_135920_ahpq, Sp_135950_nqsi, Sp_136160_unmu, Sp_136270_gdye, Sp_136480_zeuc, Sp_136550_udsa, Sp_136621z5215,
Sp_136960_groi, Sp_137050_hjjp, Sp_137121z5237, Sp_137151z5246, Sp_137361z5252, Sp_137361z5253, Sp_137420_rxmt, Sp_137461z5259, Sp_138000_xtnq, Sp_138431z5289, Sp_138700_rzmf, Sp_138870_ommo, Sp_139040_kgni, Sp_139070_ezry, Sp_139290_xuto, Sp_139321z5328, Sp_139480_opwz, Sp_139800_qaxr, Sp_139811z5346, Sp_139811z5351, Sp_140061z5377, Sp_140461z5410, Sp_140570_niaf, Sp_140670_eieg, Sp_140700_xzos,
Sp_140820_ghne, Sp_140860_cwtn, Sp_140911z5429, Sp_141081z5436, Sp_141110_tori, Sp_141180_yzkx, Sp_141211z5444, Sp_141400_kxae, Sp_141540_ypaz, Sp_141711z5457, Sp_141730_smkp, Sp_141840_ofkn, Sp_142060_eryj, Sp_142160_eakf, Sp_142251z5475, Sp_142350_igna, Sp_142360_xcek, Sp_142370_zqin, Sp_142580_cksy, Sp_142821z5502, Sp_142850_tiiy, Sp_142870_nomu, Sp_142990_adhp, Sp_143030_jqaf, Sp_143530_sxae,
Sp_143540_gccf, Sp_143650_xiws, Sp_143751z5549, Sp_143870_rwgi, Sp_143900_sark, Sp_144040_nfiq, Sp_144120_axjq, Sp_144210_pogo, Sp_144290_xgmr, Sp_144341z5584, Sp_144361z5585, Sp_144480_tind, Sp_144500_pget, Sp_144520_eeoh, Sp_144881z5611, Sp_144890_hmgh, Sp_145010_hcpi, Sp_145020_xkqg, Sp_145040_irxu, Sp_145400_cipa, Sp_145401z5638, Sp_145671z5650, Sp_145680_xtns, Sp_145740_gwrq, Sp_145820_yupu,
Sp_145840_tsgx, Sp_145850_imjh, Sp_145870_pnhm, Sp_146070_psaz, Sp_146110_fhiw, Sp_146111z5674, Sp_146440_ypzn, Sp_146450_cexc, Sp_146600_fyaj, Sp_146610_hzxd, Sp_146671z5705, Sp_146810_zkhi, Sp_147000_rzae, Sp_147010_ctwc, Sp_147061z5728, Sp_147070_izwg, Sp_147110_oxou, Sp_147140_fqax, Sp_147150_ehsq, Sp_147321z5740, Sp_147550_adzh, Sp_147810_efda, Sp_148090_aknk, Sp_148100_ztwg, Sp_148131z5769,
Sp_148140_iayi, Sp_148250_jfcc, Sp_148280_ocia, Sp_148410_oqmg, Sp_148411z5788, Sp_148411z5813, Sp_148590_gofh, Sp_148600_qtyy, Sp_148830_ukca, Sp_148990_xatp, Sp_149370_pzaq, Sp_149501z5875, Sp_149621z5876, Sp_149641z5879, Sp_149690_aoya, Sp_149780_cygr, Sp_149940_zrou, Sp_150031z5899, Sp_150170_oscx, Sp_150521z5924, Sp_150590_jesg, Sp_150610_iwud, Sp_150920_qdns, Sp_151230_ehyd, Sp_151250_yzwn
